Protein homeostasis > ubiquitin-proteasome system > ubiquitin-fold protein conjugation > ubiquitin conjugation (ubiquitylation) > ubiquitin-ligase E3 activities > RBR-type E3 ligase activities > E3 ubiquitin ligase (RBR-Helicase)
Fragaria vesca, MapMan bin assignment (PLAZA 5.0)

Identifier: 19.2.2.1.4.4.3
Parent bin: Protein homeostasis > ubiquitin-proteasome system > ubiquitin-fold protein conjugation > ubiquitin conjugation (ubiquitylation) > ubiquitin-ligase E3 activities > RBR-type E3 ligase activities

Genes assigned to this bin (1):
- FvH4_1g20200
